Organism: Propithecus coquereli. Proteins placed by automatic annotation (unreviewed entries).

Sub-pathway: AMP from IMP
Step 1 of 2: adenylosuccinate synthase (EC 6.3.4.4). Genes: ADSSL1 (A0A2K6EEX9), ADSS (A0A2K6GDQ7)
  IMP + L-aspartate + GTP = N(6)-(1,2-dicarboxyethyl)-AMP + GDP + phosphate + 2 H(+) [RHEA:15753]
Step 2 of 2: adenylosuccinate lyase (EC 4.3.2.2). Genes: ENSPCOG00000014684.1 (A0A2K6EZ10)
  N(6)-(1,2-dicarboxyethyl)-AMP = fumarate + AMP [RHEA:16853]
  (2S)-2-[5-amino-1-(5-phospho-beta-D-ribosyl)imidazole-4-carboxamido]succinate = 5-amino-1-(5-phospho-beta-D-ribosyl)imidazole-4-carboxamide + fumarate [RHEA:23920]
Step 2 of 2: adenylosuccinate lyase (EC 4.3.2.2). Genes: ENSPCOG00000014684.1 (A0A2K6EZ30)
  (2S)-2-[5-amino-1-(5-phospho-beta-D-ribosyl)imidazole-4-carboxamido]succinate = 5-amino-1-(5-phospho-beta-D-ribosyl)imidazole-4-carboxamide + fumarate [RHEA:23920]
  N(6)-(1,2-dicarboxyethyl)-AMP = fumarate + AMP [RHEA:16853]

Pathway: AMP biosynthesis via de novo pathway (purine metabolism) in Propithecus coquereli.
